Organism: Mus musculus

Inferred computationally, by protein orthology, from the curated human pathway; names of forms and residue numbers follow that pathway's proteins.

Steps in order:

Step 1. Conversion of GABA to Succinate Semialdehyde
Inputs: 2OG + GABA
Outputs: L-Glu + SUCCSA
Location: mitochondrial matrix
Enzyme or catalyst: PXLP-K357-ABAT dimer:2Fe-2S, 4-aminobutyrate:2-oxoglutarate transaminase activity (EC 2.6.1.19)
Where:
  2OG = 2-oxoglutarate(2-)
  GABA = gamma-aminobutyric acid zwitterion
  L-Glu = L-glutamate(1-)
  SUCCSA = 4-oxobutanoate
  PXLP-K357-ABAT dimer:2Fe-2S = complex of 2 PXLP-K357-ABAT (Abat), 2Fe-2S cluster
  PXLP-K357-ABAT (Abat): with N6-pyridoxal phosphate-L-lysine at 357
  2Fe-2S cluster = di-mu-sulfido-diiron(0)
Evidence (PubMed): 7851425
Leads to: step 2
Leads on, in another pathway, to: (R)-2-hydroxyglutarate + succinate semialdehyde <=> 2-oxoglutarate + 4-hydroxybutyrate

Step 2. ALDH5A1 dehydrogenates SUCCSA to SUCCA
Inputs: SUCCSA + NAD + H2O
Outputs: 2 H+ + SUCCA + NADH
Location: mitochondrial matrix
Enzyme or catalyst: ALDH5A1 tetramer, succinate-semialdehyde dehydrogenase (NAD+) activity (EC 1.2.1.24)
Where:
  SUCCA = succinate(2-)
  ALDH5A1 tetramer = complex of 4 Aldh5a1
Evidence (PubMed): 9683595, 19300440
Leads on, in another pathway, to: Succinate + Q10 => Fumarate + Q10H2

Participating genes (2): Abat, Aldh5a1

Name of the pathway: Degradation of GABA
Reactome R-MMU-916853; GO: GABA catabolic process (GO:0009450)

Part of: GABA synthesis, release, reuptake and degradation

Evidence (PubMed): 27311541, 19172412